Organism: Hordeum vulgare
Source: MapMan bin assignment (PLAZA 5.0)

Genes assigned to this bin (4):
Horvu_MOREX_1H01G081500, Horvu_MOREX_3H01G437600, Horvu_MOREX_3H01G539300, Horvu_MOREX_1H01G494400

MapMan bin: Multi-process regulation > Rop-GTPase regulatory system > ROP GTPase effector activities > GTPase effector (RIP)
Identifier: 27.4.5.1
Parent bin: Multi-process regulation > Rop-GTPase regulatory system > ROP GTPase effector activities
